# Coenzyme metabolism > FMN/FAD biosynthesis > ribitol kinase

Organism: Arabidopsis thaliana
Source: MapMan bin assignment (PLAZA 5.0)

Genes assigned to this bin (1):
- AT4G30310 (FGGY family of carbohydrate kinase)

Identifier: 7.10.1
Parent bin: Coenzyme metabolism > FMN/FAD biosynthesis
